Pathway: Glyoxylate and dicarboxylate metabolism - Alteromonas australica H 17
KEGG pathway aal00630
Organism: Alteromonas australica H 17 (Prokaryotes > Bacteria > other Gammaproteobacteria > Alteromonas)
Derived from the reference map by orthology, which does not show that the pathway is active here.
Class: Metabolism > Carbohydrate metabolism

Glyoxylate cycle (module M00012, complete in this genome):
Step 1: Acetyl-CoA + Oxaloacetate <=> Citrate. Citrate + CoA <=> Acetyl-CoA + H2O + Oxaloacetate (R00351, EC 2.3.3.1, 2.3.3.5). Catalysed by citrate synthase: gltA (EP13_09540); 2-methylcitrate synthase: EP13_14910.
Step 2: Citrate <=> cis-Aconitate. Citrate <=> cis-Aconitate + H2O (R01325, EC 4.2.1.3). Catalysed by aconitate hydratase 2 / 2-methylisocitrate dehydratase: EP13_03590, EP13_03605; aconitate hydratase A / 2-methylisocitrate dehydratase: acnA (EP13_01920).
Step 3: cis-Aconitate <=> Isocitrate. Isocitrate <=> cis-Aconitate + H2O (R01900, EC 4.2.1.3). Catalysed by aconitate hydratase 2 / 2-methylisocitrate dehydratase: EP13_03590, EP13_03605; aconitate hydratase A / 2-methylisocitrate dehydratase: acnA.
Step 4: Isocitrate => Glyoxylate. Isocitrate <=> Succinate + Glyoxylate (R00479, EC 4.1.3.1). Catalysed by isocitrate/methylisocitrate lyase: EP13_13135.
Step 5: Acetyl-CoA + Glyoxylate <=> (S)-Malate. (S)-Malate + CoA <=> Acetyl-CoA + H2O + Glyoxylate (R00472, EC 2.3.3.9). Catalysed by malate synthase: EP13_13145.
Step 6: (S)-Malate <=> Oxaloacetate. (S)-Malate + NAD+ <=> Oxaloacetate + NADH + H+ (R00342, EC 1.1.1.37). Catalysed by malate dehydrogenase: EP13_16350.

Photorespiration (module M00532, partly present):
Step 1: D-Ribulose 1,5-bisphosphate => 2-Phosphoglycolate + 3-Phospho-D-glycerate. Reaction R03140. No gene is listed for this step.
Step 2: 2-Phosphoglycolate => Glycolate. 2-Phosphoglycolate + H2O <=> Glycolate + Orthophosphate (R01334, EC 3.1.3.18). Catalysed by phosphoglycolate phosphatase: EP13_10750.
Step 3: Glycolate + Oxygen <=> Glyoxylate + Hydrogen peroxide. Reaction R00475. No gene is listed for this step.
Step 4: Hydrogen peroxide => Oxygen. 2 Hydrogen peroxide <=> Oxygen + 2 H2O (R00009, EC 1.11.1.6). Catalysed by catalase: EP13_02290, EP13_06875, EP13_16490.
Step 5: From the product of step 3: Glyoxylate + L-Glutamate => 2-Oxoglutarate + Glycine. Glycine + 2-Oxoglutarate <=> Glyoxylate + L-Glutamate (R00372, EC 2.6.1.44). Catalysed by alanine-glyoxylate transaminase / serine-glyoxylate transaminase / serine-pyruvate transaminase: EP13_09970.
- Alternative to step 5: Glyoxylate => Glycine. L-Alanine + Glyoxylate <=> Pyruvate + Glycine (R00369, EC 2.6.1.44). Catalysed by alanine-glyoxylate transaminase / serine-glyoxylate transaminase / serine-pyruvate transaminase: EP13_09970.
Step 6: Glycine => L-Serine. 5,10-Methylenetetrahydrofolate + Glycine + H2O <=> Tetrahydrofolate + L-Serine (R00945, EC 2.1.2.1). Catalysed by glycine hydroxymethyltransferase: glyA (EP13_12570).
Step 7: L-Serine + Glyoxylate <=> Hydroxypyruvate + Glycine (R00588, EC 2.6.1.45). Catalysed by alanine-glyoxylate transaminase / serine-glyoxylate transaminase / serine-pyruvate transaminase: EP13_09970.
Step 8: Hydroxypyruvate => D-Glycerate. D-Glycerate + NAD+ <=> Hydroxypyruvate + NADH + H+ (R01388, EC 1.1.1.29). Catalysed by glycerate dehydrogenase: EP13_18945.
Step 9: D-Glycerate => 3-Phospho-D-glycerate. ATP + D-Glycerate <=> ADP + 3-Phospho-D-glycerate (R01514, EC 2.7.1.31). Catalysed by D-glycerate 3-kinase: EP13_10730.
Step 10: From the product of step 7: Glycine => Ammonia. Glycine + Tetrahydrofolate + NAD+ <=> 5,10-Methylenetetrahydrofolate + Ammonia + CO2 + NADH + H+ (R01221, EC 1.4.1.27). Catalysed by glycine cleavage system P protein (glycine dehydrogenase): EP13_14010; dihydrolipoyl dehydrogenase: EP13_14295; glycine cleavage system T protein (aminomethyltransferase): gcvT (EP13_14020); glycine cleavage system H protein: EP13_14015.

Further reactions:
- Acetyl-CoA => Acetoacetyl-CoA. 2 Acetyl-CoA <=> CoA + Acetoacetyl-CoA (R00238, EC 2.3.1.9). Catalysed by acetyl-CoA C-acetyltransferase: EP13_08335.
- Glycolate <=> Glyoxylate. Glycolate + NAD+ <=> Glyoxylate + NADH + H+ (R00717, EC 1.1.1.29). Catalysed by glycerate dehydrogenase: EP13_18945.
- L-Glutamate => L-Glutamine. ATP + L-Glutamate + Ammonia <=> ADP + Orthophosphate + L-Glutamine (R00253, EC 6.3.1.2). Catalysed by glutamine synthetase: glnA (EP13_15260).
- Hydroxypyruvate <=> 2-Hydroxy-3-oxopropanoate (R01394, EC 5.3.1.22). Catalysed by hydroxypyruvate isomerase: EP13_01865.
- Acetate => Acetyl-CoA. ATP + Acetate + CoA <=> AMP + Diphosphate + Acetyl-CoA (R00235, EC 6.2.1.1). Catalysed by acetyl-CoA synthetase: EP13_16460.
- 4-Hydroxy-2-oxoglutarate <=> Pyruvate + Glyoxylate (R00470, EC 4.1.3.42). Catalysed by 2-dehydro-3-deoxyphosphogluconate aldolase / (4S)-4-hydroxy-2-oxoglutarate aldolase: EP13_11485, EP13_15775.
- N-Formylderivatives => Formate. 10-Formyltetrahydrofolate + H2O <=> Formate + Tetrahydrofolate (R00944, EC 3.5.1.10). Catalysed by formyltetrahydrofolate deformylase: EP13_02030.

Modules complete in this genome:
- Glyoxylate cycle (M00012)
- Glycine cleavage system (M00621)
